miR-103/107 (seed GCAGCAU)
Pan troglodytes, TargetScanHuman 8.0

Members: ptr-miR-103 AGCAGCAUUGUACAGGGCUAUGA; ptr-miR-107 AGCAGCAUUGUACAGGGCUAUCA

Method: default predictions from seed matches in 3' UTRs; a lower score predicts stronger repression; sites lie in this species' sequence aligned to the human 3' UTR, and genes are matched by the human symbol

Cumulative weighted context++ score -0.4 or lower (141):
- AC068987.1
- ACER3 (alkaline ceramidase 3)
- AGFG1 (ArfGAP with FG repeats 1)
- AGO1 (argonaute RISC component 1)
- AGO4 (argonaute RISC component 4)
- ALAD (aminolevulinate dehydratase)
- AMMECR1 (AMMECR nuclear protein 1)
- ANO3 (anoctamin 3)
- AQP11 (aquaporin 11)
- ARHGAP17 (Rho GTPase activating protein 17)
- ARID2 (AT-rich interaction domain 2)
- ARIH2 (ariadne RBR E3 ubiquitin protein ligase 2)
- ARMC1 (armadillo repeat containing 1)
- ARMC8 (armadillo repeat containing 8)
- ASPNAT (aspartate N-acetyltransferase)
- ATL2 (atlastin GTPase 2)
- AXIN2 (axin 2)
- BAK1 (BCL2 antagonist/killer 1)
- BCAT2 (branched chain amino acid transaminase 2)
- BCLAF3 (BCLAF1 and THRAP3 family member 3)
- BDNF (brain derived neurotrophic factor)
- BTLA (B and T lymphocyte associated)
- C2CD5 (C2 calcium dependent domain containing 5)
- CACNA2D1 (calcium voltage-gated channel auxiliary subunit alpha2delta 1)
- CCDC50 (coiled-coil domain containing 50)
- CDK5R1 (cyclin dependent kinase 5 regulatory subunit 1)
- CHD1 (chromodomain helicase DNA binding protein 1)
- CNDP1 (carnosine dipeptidase 1)
- COPS2 (COP9 signalosome subunit 2)
- CPEB3 (cytoplasmic polyadenylation element binding protein 3)
- CSNK1G2 (casein kinase 1 gamma 2)
- DESI1 (desumoylating isopeptidase 1)
- DNAJB4 (DnaJ heat shock protein family (Hsp40) member B4)
- EIF5 (eukaryotic translation initiation factor 5)
- ERLIN1 (ER lipid raft associated 1)
- EVA1A (eva-1 homolog A, regulator of programmed cell death)
- FEZF1 (FEZ family zinc finger 1)
- FUCA2 (alpha-L-fucosidase 2)
- GABRB1 (gamma-aminobutyric acid type A receptor subunit beta1)
- GABRG2 (gamma-aminobutyric acid type A receptor subunit gamma2)
- GALNT7 (polypeptide N-acetylgalactosaminyltransferase 7)
- GPC6 (glypican 6)
- GPCPD1 (glycerophosphocholine phosphodiesterase 1)
- GPRIN3 (GPRIN family member 3)
- GREM2 (gremlin 2, DAN family BMP antagonist)
- GRIN2A (glutamate ionotropic receptor NMDA type subunit 2A)
- GSKIP (GSK3B interacting protein)
- HACD2 (3-hydroxyacyl-CoA dehydratase 2)
- HAUS5 (HAUS augmin like complex subunit 5)
- HELLS (helicase, lymphoid specific)
- HELZ (helicase with zinc finger)
- HMGA1 (high mobility group AT-hook 1)
- JAKMIP2 (janus kinase and microtubule interacting protein 2)
- KCNA2 (potassium voltage-gated channel subfamily A member 2)
- LONRF1 (LON peptidase N-terminal domain and ring finger 1)
- LONRF3 (LON peptidase N-terminal domain and ring finger 3)
- MARCHF3 (membrane associated ring-CH-type finger 3)
- MCFD2 (multiple coagulation factor deficiency 2, ER cargo receptor complex subunit)
- MED26 (mediator complex subunit 26)
- MIF4GD (MIF4G domain containing)
- MLK4
- MYBL1 (MYB proto-oncogene like 1)
- MYH9 (myosin heavy chain 9)
- N4BP1 (NEDD4 binding protein 1)
- NAA15 (N-alpha-acetyltransferase 15, NatA auxiliary subunit)
- NDEL1 (nudE neurodevelopment protein 1 like 1)
- NEK10 (NIMA related kinase 10)
- NF1 (neurofibromin 1)
- NFIA (nuclear factor I A)
- NOVA1 (NOVA alternative splicing regulator 1)
- NPAS3 (neuronal PAS domain protein 3)
- NRIP1 (nuclear receptor interacting protein 1)
- NSG1 (neuronal vesicle trafficking associated 1)
- NUDCD2 (NudC domain containing 2)
- NUP62CL (nucleoporin 62 C-terminal like)
- PABPC1L (poly(A) binding protein cytoplasmic 1 like)
- PAWR (pro-apoptotic WT1 regulator)
- PDCD10 (programmed cell death 10)
- PDE8B (phosphodiesterase 8B)
- PHF19 (PHD finger protein 19)
- PHF20 (PHD finger protein 20)
- PHYHIPL (phytanoyl-CoA 2-hydroxylase interacting protein like)
- PLEKHA1 (pleckstrin homology domain containing A1)
- POGLUT1 (protein O-glucosyltransferase 1)
- POLDIP2 (DNA polymerase delta interacting protein 2)
- PPP2R3C (protein phosphatase 2 regulatory subunit B''gamma)
- PPP6C (protein phosphatase 6 catalytic subunit)
- PRKCE (protein kinase C epsilon)
- PTEN (phosphatase and tensin homolog)
- PTH (parathyroid hormone)
- RAB10 (RAB10, member RAS oncogene family)
- RAB1B (RAB1B, member RAS oncogene family)
- RAB40AL (RAB40A like)
- RASSF4 (Ras association domain family member 4)
- RASSF8 (Ras association domain family member 8)
- RCAN1 (regulator of calcineurin 1)
- RNF38 (ring finger protein 38)
- RPUSD1 (RNA pseudouridine synthase domain containing 1)
- RRAGC (Ras related GTP binding C)
- RUNX1T1 (RUNX1 partner transcriptional co-repressor 1)
- SCN8A (sodium voltage-gated channel alpha subunit 8)
- SDCBP (syndecan binding protein)
- SH3BP4 (SH3 domain binding protein 4)
- SH3BP5 (SH3 domain binding protein 5)
- SH3BP5L (SH3 binding domain protein 5 like)
- SH3GL2 (SH3 domain containing GRB2 like 2, endophilin A1)
- SNCG (synuclein gamma)
- SNRK (SNF related kinase)
- SNURF (SNRPN upstream open reading frame)
- SNX12 (sorting nexin 12)
- SNX3 (sorting nexin 3)
- SPATS2L (spermatogenesis associated serine rich 2 like)
- SUN2 (Sad1 and UNC84 domain containing 2)
- SUSD6 (sushi domain containing 6)
- SYT2 (synaptotagmin 2)
- SYT6 (synaptotagmin 6)
- TBKBP1 (TBK1 binding protein 1)
- TDG (thymine DNA glycosylase)
- TFRC (transferrin receptor)
- TGFBR2 (transforming growth factor beta receptor 2)
- TLCD3B (TLC domain containing 3B)
- TMEM47 (transmembrane protein 47)
- TPD52 (tumor protein D52)
- TRIAP1 (TP53 regulated inhibitor of apoptosis 1)
- TSPAN5 (tetraspanin 5)
- TWF1 (twinfilin actin binding protein 1)
- UMOD (uromodulin)
- UNC80 (unc-80 homolog, NALCN channel complex subunit)
- UPF2 (UPF2 regulator of nonsense mediated mRNA decay)
- VCAN (versican)
- VIRMA (vir like m6A methyltransferase associated)
- VPS4A (vacuolar protein sorting 4 homolog A)
- VWC2L (von Willebrand factor C domain containing 2 like)
- WDFY4 (WDFY family member 4)
- WNT16 (Wnt family member 16)
- YWHAH (tyrosine 3-monooxygenase/tryptophan 5-monooxygenase activation protein eta)
- ZBTB10 (zinc finger and BTB domain containing 10)
- ZBTB34 (zinc finger and BTB domain containing 34)
- ZFPM2 (zinc finger protein, FOG family member 2)
- ZHX1 (zinc fingers and homeoboxes 1)
- ZNRF2 (zinc and ring finger 2)

Score from -0.4 to -0.2 (331):
FLOT2, CHST11, WNT3A, BTG2, CAMK2N1, SLC35G1, CENPBD1, WWP1, TMEM184B, FBXO24, ZBTB16, ASH1L, SINHCAF, EDA, RNF125, KIF23, CAB39, AK2, SBDS, PDE3B, PAFAH1B2, RORB, ARHGAP19, PNN, NOTCH2,
DSC3, IHH, ZNF711, SLC35A3, EFNB2, PPP4R3B, DCTN3, SALL4, CUL4A, KDM7A, SMS, COBLL1, GRAMD2A, BACH2, PDZD8, EDIL3, UBE2E3, C16orf72, ARIH1, TNPO1, MFN2, FAM117B, ADD1, FERMT2, USP6NL,
GNS, NEDD9, NR2C2, RBM24, FDXR, PDE4D, PLCB1, RNF24, SLC71A2, DCUN1D3, SPRY1, PPM1E, CHD6, VAMP8, ADNP, PEG10, LCOR, ADAP1, PGRMC2, RAN, ZNF654, LOC104003957, PDIK1L, SLC8A2, OXLD1,
SOWAHC, TLE4, ITSN1, MTMR4, CNOT6L, IARS1, KATNBL1, AFF4, VCL, ZBTB8A, MTHFD1L, RPS6KA3, MIGA1, FBXO10, IMPA1, COPZ1, SGMS2, KIAA0947, ANK1, IFFO1, CAMKV, ZMYM2, FBXL20, MAF1, MIB1,
GADD45G, TLK1, ORC6, VSNL1, MFAP3, GOPC, STX3, LATS2, SLC44A1, TGM3, PCDH17, ATP13A3, ARPC5L, KAT7, CDC37L1, YTHDC1, ESRRA, CAMK2G, VAMP4, RYBP, TMEM121B, RFWD3, APBA1, RAP2C, MEF2D,
CEP85L, BCL2L13, LRRC8D, MTFR1L, ZCCHC2, EIF1AX, SATB2, PLA2G2F, PIEZO1, TSLIG3A, DLG5, CDC42SE1, STAMBPL1, PLEKHF2, MYNN, HERC2, SRM, HACD3, ANKFY1, ESR1, VOPP1, PWWP2B, ELK4, CCNYL1, ABL2,
PNISR, SLA2, CCNE1, SCAMP5, PATJ, WASHC4, KLF7, RSPO3, FGF18, ADAMTSL3, RAI14, ATXN1L, LRRC32, SYDE2, MSI2, FBXW7, MYB, RP6-24A23.6, TNIK, EML5, DYNC1I1, CD69, LRRC36, SLC45A4, ZBTB37,
UBE2Q1, STRIP1, CASK, FRYL, FAF2, DKK1, SYNDIG1, IGSF3, SEPTIN5, PTPN4, CXXC1, TMEM239, GPR6, CCDC178, TBC1D19, SLC2A14, AVL9, GPATCH8, ZKSCAN1, FOXJ3, VAV3, SCN1A, SCN2A, CEP72, RAB11FIP2,
G3BP2, FUBP1, LIN28A, HMGN2, PPIP5K2, HPSE2, ABHD2, MAPK8, SIX4, RP11-302B13.5, TACC1, TMEM184C, ANKRD42, KIF5C, PRRT2, SCAF8, ABCF1, NAA20, CC2D1B, MBNL2, AKAP12, CD164L2, PALM2AKAP2, SLC2A3, ADGRA2,
GSTCD, SLC30A10, CDK14, LETMD1, FP15737, YAF2, CHD2, KIF21A, DLG4, RGS4, VCF1, GNAI3, TFCP2L1, VAMP1, TRIM71, ENTPD7, SKOR1, PRKG1, GPR12, SNX24, BOLA3, UHMK1, THSD7A, FGF7, TARDBP,
IRF2BP2, NFIB, EXOC5, CDK8, MBNL1, TGFBR3, USP42, OTUD4, C1orf226, DCBLD2, TBPL1, GGA3, ACOX1, AMOT, SVEP1, WNT4, TRMT112, SETD1B, DNAJC3, DLL1, ANKIB1, PPP6R2, KANK4, GNPNAT1, RBBP6,
NPAS2, SPRY2, MBNL3, NUAK1, DGCR2, CDK6, MAP4, PRR14L, PAG1, TIGD5, MMS19, BCL2L2, CAPZA2, MAP3K3, FOXJ2, HMGA2, PKIA, RASSF5, DCUN1D4, TMEM260, ENTREP3, PDK4, STRN, UBL3, CDV3,
CRELD1, CHIC1, ACVR2B, EIF4B, RAB30, CORO2B, ZBTB39, PRKAB2, KCND1, ZDHHC3, CLOCK, SNX18, BLMH, FNBP1L, HOXD10, DYNLL2, SNX11, TRAF3, FAM110C, ZNF449, C6orf62, GIT2, RDH10, KCNN3, ATXN7L1,
CREBRF, HSD3B7, FRK, LRP1B, KIF5A, RIMS3

Score weaker than -0.2, or not scored (332):
PURA, PRP4K, TSHZ1, DGKH, TJP1, PCGF5, USF3, UBE4A, ESF1, DCUN1D5, ADGRB3, KCNK12, LRP2, TTC9, AGPAT3, ST13, BAZ2B, KIF1B, WASF3, KCNC4, PDS5A, GNAO1, SIPA1L2, PACSIN1, C6orf57,
DUS1L, SF1, GALNT13, UBXN7, NOVA2, VCP, SCAI, PITPNA, ATXN1, RPRD2, ZNF652, TNRC6B, MGA, GLUD1, HSPA12A, KIAA0232, PI4KB, PIK3R1, TSHZ2, SPTBN4, LRRC4C, REST, SYNRG, PSMF1, C20orf112,
SV2C, SLC20A2, NAV2, EIF4EBP2, TIMP4, OAF, RAB15, CCDC6, TERT, OSBPL6, KIAA1958, NOS1, CCNG2, CLIP1, RTKN2, MTMR3, TM7SF3, FAM168B, STRBP, HCFC2, CLSPN, ANK3, SPIN1, SLAIN2, CSNK1A1,
CELF2, RAB11FIP4, BCKDK, ST8SIA3, GALNTL6, SREK1, SLITRK1, CLCN5, SLC8A1, LRRC15, RAP2B, ZNRF3, DCAF5, TMEM150A, OIP5, HTT, HYCC2, SOX6, NECTIN1, MFN1, ETNK1, PDE3A, NMT2, SYNGR1, ZBTB20,
MRPS23, AP3M1, PPP2R5C, NR1D2, LRRC40, MAP2K6, DSC1, FSTL4, KIF3B, AKAP13, PER2, AGO3, SNX30, MSH6, SHROOM3, ALG9, RASAL2, ST8SIA4, PAK3, NAV1, CEACAM1, APPL1, ZC3H12B, PRPF38B, SDC2,
EPC2, RPGRIP1L, FZD4, ELOVL6, ATAD2B, SLC5A3, SMTNL2, PPP3R1, ELP1, DCAF10, TTLL7, SEC22C, XPO7, ANKRD52, RBAK, SRGAP1, LRP1, LDLRAD2, EBF1, UBE2W, IMPG1, RP11-192H23.4, MYCN, JOSD1, KCNK7,
THRB, KLHL18, PELI2, PURB, SALL1, GATAD2B, TNFAIP3, DIAPH2, KLF4, AKIRIN2, CSNK1G3, SLC26A10, TULP4, PIANP, JPH3, STAG1, SEL1L3, FGF10, ROR1, PLAG1, KIFC2, LHX4, MTF1, POMGNT1, KPNA1,
SUFU, LRRC14, CDC6, PPIL4, CHRM1, GK, TGIF2, TTBK2, KPNA4, AJUBA, FGF2, SH3PXD2A, OGT, SLC66A2, RPS6KA5, GLRA2, EN2, NUP50, SBNO1, WDFY2, PPIG, XPO4, KAZN, TAOK3, ZNF827,
NUP37, SEMA6A, NCOA2, FAM13B, SIM1, SENP5, HMGB1, SLC25A37, USP14, BAZ2A, HOXB2, CELSR2, SPSB4, DPYSL3, ENPP2, HNRNPA2B1, CGGBP1, JADE2, SCML4, KCMF1, TBL1XR1, LIN7A, WNK1, RORA, TOB2,
CDK12, ARNT, ABI2, TAOK1, ENTPD4, SRGAP2, THY1, PLEKHA7, SLITRK3, CCDC171, POU3F3, GAN, KMT2D, UBE2J1, FOXG1, NR4A3, TSPAN31, CPSF2, UBE2R2, HLF, NHSL2, LANCL3, LARP4B, ZC3H12C, RNF152,
SERPINH1, ZC3H7B, SOCS7, SLC2A13, PDK3, LUZP1, SHC3, GABRQ, USP47, CACNA1C, NFATC2, CINP, FAM81A, ARID4A, BCL9L, PCGF2, ETF1, DENND5A, SMCHD1, SMARCE1, DICER1, SUZ12, ACACB, ASIC1, SP3,
CCNJ, CAMKK1, FBXL18, CYRIA, TRIM26, SIK2, DPP8, KYAT3, KB-1507C5.2, CENPP, DYNC1LI2, HIC2, POU3F2, TBC1D4, NFAT5, STYX, UBR4, PHF5A, ITPRIP, RC3H1, ADCYAP1, ETV3, MAML1, TMC7, FOXP1,
CDC20B, LRRC55, CNNM2, SGSM2, MAPK1IP1L, KPNA3, DYRK2, TSPAN9, PDHB, AHSA2P, DEPTOR, MAK16, ATXN7, RGS17, ZHX3, TRABD2B, NREP, GATAD2A, MXD4, SRSF10, MMP24, BTRC, PAPPA2, ATP1B2, ARHGAP5,
UGGT1, KCNH1, UBR3, HIPK2, CECR2, PRMT8, CTNND1
